Organism: Oceanobacillus oncorhynchi. Proteins placed by automatic annotation (unreviewed entries).

Sub-pathway: XMP from xanthine
Step 1 of 1: xanthine phosphoribosyltransferase (EC 2.4.2.22). Genes: xpt (BN997_03364, A0A0A1MXD0)
  XMP + diphosphate = xanthine + 5-phospho-alpha-D-ribose 1-diphosphate [RHEA:10800]

Pathway: XMP biosynthesis via salvage pathway (purine metabolism) in Oceanobacillus oncorhynchi.
